Pyridoxal 5'-phosphate salvage in Paraglaciecola arctica BSs20135

Class: Cofactor metabolism. Proteins placed by automatic annotation (unreviewed entries).

Sub-pathway: pyridoxal 5'-phosphate from pyridoxine 5'-phosphate
Step 1 of 1: pyridoxal 5'-phosphate synthase (EC 1.4.3.5). Genes: pdxH (GARC_3981, K6YW31)
  pyridoxine 5'-phosphate + O2 = pyridoxal 5'-phosphate + H2O2 [RHEA:15149]
  pyridoxamine 5'-phosphate + O2 + H2O = pyridoxal 5'-phosphate + H2O2 + NH4(+) [RHEA:15817]
